Organism: Zea mays
Source: MapMan bin assignment (PLAZA 5.0)

Genes assigned to this bin (24):
Zm00001eb241270 Zm00001eb074110 LOC100383685 Zm00001eb011290 LOC103631862 LOC103639007 LOC103633436 LOC103642708 LOC103626260 LOC103642277 Zm00001eb173760 Zm00001eb399720 Zm00001eb341440 Zm00001eb181780 LOC100502366 LOC100384320 Zm00001eb124980 LOC103642988 LOC103632626 LOC100193150 Zm00001eb133290 Zm00001eb440870 Zm00001eb171370 LOC100501241

MapMan bin: RNA biosynthesis > transcriptional regulation > transcription factor (CAMTA)
Identifier: 15.5.26
Parent bin: RNA biosynthesis > transcriptional regulation
